Bacteriochlorophyll biosynthesis in Rhodopila globiformis

Class: Porphyrin-containing compound metabolism. Proteins placed by automatic annotation (unreviewed entries).

Member: magnesium chelatase (EC 6.6.1.1). Genes: CCS01_09830 (A0A2S6NJ20), CCS01_09835 (A0A2S6NJ22)
  protoporphyrin IX + Mg(2+) + ATP + H2O = Mg-protoporphyrin IX + ADP + phosphate + 3 H(+) [RHEA:13961]
Member: chlorophyllide a reductase (EC 1.3.7.15). Genes: CCS01_15155 (A0A2S6NEJ9)
  bacteriochlorophyllide a + 2 oxidized [2Fe-2S]-[ferredoxin] + ADP + phosphate = 3-acetyl-3-devinylchlorophyllide a + 2 reduced [2Fe-2S]-[ferredoxin] + ATP + H2O + H(+) [RHEA:48944]
  3-deacetyl-3-vinylbacteriochlorophyllide a + 2 oxidized [2Fe-2S]-[ferredoxin] + ADP + phosphate = chlorophyllide a + 2 reduced [2Fe-2S]-[ferredoxin] + ATP + H2O + H(+) [RHEA:37051]
  3-deacetyl-3-(1-hydroxyethyl)bacteriochlorophyllide a + 2 oxidized [2Fe-2S]-[ferredoxin] + ADP + phosphate = 3-devinyl-3-(1-hydroxyethyl)chlorophyllide a + 2 reduced [2Fe-2S]-[ferredoxin] + ATP + H2O + H(+) [RHEA:48948]
Other members. Genes: CCS01_15160 (A0A2S6NEN0)
